# Araip.SN6G0 targets (part 2 of 2)

Organism: Arachis ipaensis
Source: PlantRegMap
Method: promoter motif matches that lie in conserved elements or pass the FunTFBS conservation filter

Targets with a motif in a conserved element, continued:
Araip.UK84R, Araip.L85CE, Araip.12YZL, Araip.5HJ7H, Araip.LR9VJ, Araip.6FE68, Araip.980T3, Araip.30PP3, Araip.XTW2R, Araip.KAR07, Araip.H6F7C, Araip.76H2I, Araip.01FEX, Araip.V0G3S, Araip.LZ3BL, Araip.Y3WHU, Araip.FU2FP, Araip.VZ8TW, Araip.5X9ZC, Araip.A595A, Araip.TD549, Araip.3H4YH, Araip.P3PE9, Araip.BR60N, Araip.I2XBN,
Araip.V1C8T, Araip.X599V, Araip.2A5BK, Araip.272R4, Araip.XSW4F, Araip.21V2Q, Araip.R8M5X, Araip.I8VD8, Araip.95AUD, Araip.Q52B0, Araip.LJ1YI, Araip.09LNU, Araip.DSP0H, Araip.TA6EF, Araip.VV59Z, Araip.VZ3CT, Araip.119EB, Araip.TB7SW, Araip.C9TAU, Araip.6L5X2, Araip.18BBV, Araip.B0N45, Araip.H9PHT, Araip.7L3BE, Araip.H48MB,
Araip.HVI5H, Araip.7G11P, Araip.0UB4L, Araip.9PT7E, Araip.CER5U, Araip.J39B9, Araip.VI4I7, Araip.R06M5, Araip.B5SY3, Araip.KB8Y3, Araip.6ZF0E, Araip.NCE8R, Araip.NGD50, Araip.31VEI, Araip.T7YS7, Araip.E490N, Araip.I46QR, Araip.T6AN5, Araip.D36VL, Araip.RPV0Z, Araip.L8K4F, Araip.7W4LM, Araip.2A729, Araip.1U97H, Araip.FJE3M,
Araip.WH0LB, Araip.URC0Q, Araip.9H8RU, Araip.4UA5D, Araip.M0I7V, Araip.DDJ8Y, Araip.8E005, Araip.Q72EJ, Araip.F3SVI, Araip.PV72A, Araip.XZ0LX, Araip.J4QR2, Araip.DT0G1, Araip.AEB78, Araip.T9TY3, Araip.FHM8U, Araip.RV6IE, Araip.Y1FTM, Araip.76C4P, Araip.Q03WN, Araip.DAG84, Araip.XZE7W, Araip.A1LD0, Araip.J1DDL, Araip.83XK6,
Araip.XF870, Araip.I34PJ, Araip.27NWE, Araip.N48H8, Araip.914CH, Araip.KRJ6V, Araip.ID8PQ, Araip.BN3HZ, Araip.LF54T, Araip.T32GT, Araip.Q572P, Araip.7C20W, Araip.GAY3H, Araip.H8PD8, Araip.L4VBH, Araip.LN689, Araip.SA2FR, Araip.D6XCT, Araip.C07Z7, Araip.908FR, Araip.X7U4U, Araip.0IV4X, Araip.AI1YK, Araip.1UX13, Araip.EHB29,
Araip.90BCU, Araip.H235T, Araip.L3Y9N, Araip.P152R, Araip.1T29I, Araip.9A55W, Araip.3L1PS, Araip.TPJ9B, Araip.MHZ9E, Araip.L4H9I, Araip.TUV2T, Araip.09U9X, Araip.V9EBZ, Araip.TL6I6, Araip.76E63, Araip.K6ZMV, Araip.8T0TC, Araip.J2UGU, Araip.I4JXQ, Araip.BXW9V, Araip.MGZ00, Araip.V9KXJ, Araip.G1ISM, Araip.Z2GVC, Araip.S04QV,
Araip.13JEH, Araip.8A8CL, Araip.PJ16E, Araip.WB4M6, Araip.ZKI33, Araip.WT0GZ, Araip.9T1M7, Araip.8D0IJ, Araip.73KNR, Araip.965E5, Araip.BW3PB, Araip.JH4AN, Araip.A2UWQ, Araip.1WW89, Araip.KU01P, Araip.8JP1D, Araip.H1XWC, Araip.DLV9F, Araip.S0YZI, Araip.7G4BN, Araip.D7SMJ, Araip.W08BU, Araip.V1XCB, Araip.V284D, Araip.D71PR,
Araip.VWL5T, Araip.Q9TXX, Araip.3E86P, Araip.NW5QC, Araip.0L6CE, Araip.1J771, Araip.NE10L, Araip.569K3, Araip.SD1KN, Araip.7Y0PA, Araip.N8HHR, Araip.64YIE, Araip.S0LKT, Araip.J7VJJ, Araip.V3FK8, Araip.H8RD1, Araip.PU5EV, Araip.56PXP, Araip.54KHI, Araip.635LM, Araip.F8I62, Araip.VKY10, Araip.H5TL1, Araip.US6EF, Araip.XA5NF,
Araip.8GW84, Araip.C3UV3, Araip.2G0E8, Araip.A64V4, Araip.MG508, Araip.W3TWU, Araip.MW5R6, Araip.8799G, Araip.9S80S, Araip.W11PN, Araip.970T6, Araip.GI4W7, Araip.91QWE, Araip.WHD06, Araip.534N7, Araip.F50TT, Araip.V8K8B, Araip.6N7BK, Araip.7KZ68, Araip.IWE8Z, Araip.C2IXB, Araip.41I3N, Araip.WW3XM, Araip.P095Q, Araip.LVV0R,
Araip.DI0VR, Araip.14067, Araip.9G3HN, Araip.0DM75, Araip.2Z1C1, Araip.MY16C, Araip.FK103, Araip.QQI9J, Araip.M9H9S, Araip.JQI2H, Araip.I45UH, Araip.VLY23, Araip.J3RM3, Araip.3MN07, Araip.D3JC1, Araip.43N61, Araip.21TG8, Araip.Z1ECP, Araip.U7ABL, Araip.E1EX9, Araip.63YUF, Araip.U23SP, Araip.5DK4S, Araip.V6HZQ, Araip.YIX0R,
Araip.KQB7B, Araip.KPI1D, Araip.SR5HV, Araip.VB5GM, Araip.KC5UM, Araip.ZE4M6, Araip.U451Y, Araip.433N9, Araip.M0N7G, Araip.PB4HL, Araip.RP4NC, Araip.TY4ZB, Araip.06TYZ, Araip.K222Y, Araip.D8U3T, Araip.5819I, Araip.S0CWL, Araip.6BB3M, Araip.0RR55, Araip.25WTQ, Araip.VS4IG, Araip.ZL4W1, Araip.R6E21, Araip.G03XU, Araip.F92P4,
Araip.PKN8E, Araip.P87L9, Araip.28600, Araip.11A9H, Araip.8QE72, Araip.U701X, Araip.W8189, Araip.F8CZF, Araip.WJL14, Araip.Y6Y6Q, Araip.PE92M, Araip.2A9YP, Araip.83Z1E, Araip.R8DEK, Araip.XS0LX, Araip.0D136, Araip.3RV12, Araip.P6WM6, Araip.CV7HW, Araip.1AT57, Araip.818VB, Araip.FL5PZ, Araip.E96P9, Araip.RT14Y, Araip.1C20S,
Araip.XP3B6, Araip.ZT5E3, Araip.BB8VK, Araip.S7GMF, Araip.C6G0D, Araip.8PW0Z, Araip.74RKK, Araip.DS3RW, Araip.I96AN, Araip.6W578, Araip.HVG2P, Araip.M02FS, Araip.RD83Z, Araip.W9LDE, Araip.69UD7, Araip.AJ2IM, Araip.QJL2A, Araip.ZW2V7, Araip.S8GNH, Araip.1R43P, Araip.N2HP9, Araip.523IT, Araip.YK7C2, Araip.U7YYH, Araip.NCD97,
Araip.26T6F, Araip.6FH8T, Araip.CW1SE, Araip.I2MCD, Araip.B5JNY, Araip.CF810, Araip.9Y1W2, Araip.I113W, Araip.Y6133, Araip.V75FF, Araip.M4NX7, Araip.64DU2, Araip.2A8ZS, Araip.ZMG0J, Araip.M4RZI, Araip.AC9PH, Araip.AB6K1, Araip.FSZ22, Araip.HIP50, Araip.R3ZJG, Araip.65AHE, Araip.G1K2Q, Araip.Z8MC4, Araip.R7H4U, Araip.H9MP3,
Araip.2404G, Araip.B845V, Araip.SD9NG, Araip.28XCG, Araip.QU1CY, Araip.YD4UT, Araip.G0878, Araip.TGL12, Araip.Z6S2H, Araip.LBG1I, Araip.SC86L, Araip.S5ADV, Araip.YN7KH, Araip.9WL53, Araip.A0AXY, Araip.Z1CCL, Araip.QCA9Z, Araip.02980, Araip.14HQ9, Araip.BMG9B, Araip.GCJ0X, Araip.VU1G7, Araip.FW7VB, Araip.ZXC56, Araip.NI2BS,
Araip.68UDD, Araip.13WIP, Araip.4A998, Araip.94H0T, Araip.XYK3J, Araip.P3T9T, Araip.0QT26, Araip.PS48V, Araip.J57WK, Araip.4NC09, Araip.I7BYB, Araip.7J8JT, Araip.J1950, Araip.XX1LT, Araip.8N6HZ, Araip.4V3JQ, Araip.GYF30, Araip.Q6V99, Araip.30SVG, Araip.PF9BE, Araip.0BF56, Araip.SHT3U, Araip.59RAM, Araip.64B38, Araip.UX8AJ,
Araip.02LQ0, Araip.L5UFI, Araip.MIQ0Q, Araip.0B5V2, Araip.2JP01, Araip.IL4K8, Araip.H9FRA, Araip.9UR90, Araip.Q0IX6, Araip.ZDE30, Araip.V4EB8, Araip.X6HEP, Araip.0427K, Araip.TLL5M, Araip.SVX3P, Araip.ZJ8ZP, Araip.9CB1N, Araip.3R3Y2, Araip.N6NWC, Araip.TUQ2Y, Araip.0M5ET, Araip.GJE9Q, Araip.I1MTG, Araip.K6QDQ, Araip.R4I7B,
Araip.2YE6G, Araip.DJZ2F, Araip.Q3C14, Araip.627JR, Araip.0B1Y9, Araip.MBD3G, Araip.T7CKW, Araip.KS91F, Araip.PUF1R, Araip.5QF5B, Araip.054KN, Araip.VC2I3, Araip.Y26QH, Araip.FDN2A, Araip.AWD5S, Araip.FD6AI, Araip.RWC6Y, Araip.2P7BE, Araip.L1W7A, Araip.4EU78, Araip.73191, Araip.4Z07Z, Araip.L3ABZ, Araip.A9YXZ, Araip.P384Z,
Araip.Z1EXY, Araip.J86TR, Araip.HF1C0, Araip.L1TDI, Araip.N2G96, Araip.3V1UN, Araip.GIS0H, Araip.1H048, Araip.915DL, Araip.Y6QH4, Araip.P224D, Araip.HWR4Z, Araip.3PM5L, Araip.9Y85X, Araip.JQ560, Araip.NX28V, Araip.N12GY, Araip.Y7XSD, Araip.GHT9B, Araip.UCH7T, Araip.ZB233, Araip.LH5JH, Araip.7B62E, Araip.4E6MH, Araip.5306Z,
Araip.SWJ2N, Araip.W7S85, Araip.4D681, Araip.D83BQ, Araip.HD6HE, Araip.JK9KE, Araip.95PVD, Araip.LM64I, Araip.45K6W, Araip.XR05Z, Araip.MF65Y, Araip.8HV23, Araip.W5ZI5, Araip.UD0M6, Araip.Y88CY, Araip.JIL9K, Araip.WEV6I, Araip.MS6UX, Araip.PK5ZU, Araip.Q9BA1, Araip.IW1QB, Araip.YP44K, Araip.K73PR, Araip.SS0WT, Araip.K8KF4,
Araip.75JSE, Araip.72A63, Araip.70T8A, Araip.Y0G52, Araip.K3BNF, Araip.B05YD, Araip.J1M6A, Araip.EP45V, Araip.V3WGE, Araip.MKI1N, Araip.XWH99, Araip.02BZC, Araip.9L181, Araip.W27DG, Araip.QE439, Araip.2W3WP, Araip.HKY3P, Araip.XW90E, Araip.CIA8W, Araip.ANL75, Araip.8EA7I, Araip.FB3KF, Araip.ST3FG, Araip.K890U, Araip.52Z96,
Araip.CH27Q, Araip.L8Z1N, Araip.YG208, Araip.842DW, Araip.P9QNP, Araip.YLS1F, Araip.ZJ03A, Araip.Z6T03, Araip.D8C4N, Araip.U7MDV, Araip.74F08, Araip.JII3A, Araip.7N42P, Araip.SP0SM, Araip.5HA3E, Araip.9EU63, Araip.Q6U9D, Araip.L6IUS, Araip.S016J, Araip.55ADM, Araip.DM985, Araip.K1IJE, Araip.ZYY6K, Araip.D1U7M, Araip.57U0F,
Araip.T656T, Araip.5J7TE, Araip.7WV1U, Araip.BP5EC, Araip.F05V5, Araip.W7TM3, Araip.4C13U, Araip.9353U, Araip.929YK, Araip.H6W7F, Araip.FU0RV, Araip.9C5SU, Araip.2J5XB, Araip.7NH1K, Araip.12RXW, Araip.VTG0Q, Araip.HKY4A, Araip.R0KMB, Araip.6QX3D, Araip.B49DW, Araip.34X53, Araip.A24H4, Araip.V2PZ0, Araip.PP9QH, Araip.Q67PW,
Araip.X20UM, Araip.97J70, Araip.5MI1Y, Araip.LVP0T, Araip.P4HZD, Araip.H3PA0, Araip.RIA4E, Araip.13VTA, Araip.FQ02Y, Araip.N4SBU, Araip.GS2DK, Araip.JLE70, Araip.TYP6R, Araip.K62H2, Araip.0K8H9, Araip.L3XV2, Araip.KW46U, Araip.E29KU, Araip.YK172, Araip.HYG6U, Araip.Q5JGE, Araip.XVS2X, Araip.LJ0WC, Araip.ZHB13, Araip.JFB12,
Araip.8MM95, Araip.9X8GM, Araip.1Z7ZW, Araip.59PUH, Araip.F8HH2, Araip.FGD4N, Araip.Y6EQR, Araip.F1U8Y, Araip.BT5XB, Araip.HB9KC, Araip.Z4M2B, Araip.A1U57, Araip.1C78H, Araip.RLW9R, Araip.SE5K6, Araip.YF1BG, Araip.TZP3M, Araip.T74VP, Araip.B3L5C, Araip.H5056, Araip.NG0MG, Araip.N79HS, Araip.J6B0X, Araip.F7MEE, Araip.D6Q60,
Araip.8H2JA, Araip.LMV71, Araip.2U0H9, Araip.9D6D7, Araip.RA9BV, Araip.JYT9K, Araip.4PT6K, Araip.KI0JS, Araip.VW462, Araip.R5GIS, Araip.EM48J, Araip.KA626, Araip.E5JAV, Araip.X7LJN, Araip.QYM9W, Araip.H2VQG, Araip.23LH0, Araip.PUP5G, Araip.01KW3, Araip.0LN5S, Araip.CC90S, Araip.FI5UZ, Araip.68K5U, Araip.H0FRD, Araip.RXY4E,
Araip.M268M, Araip.TP6JV, Araip.WPE0Z, Araip.9FK30, Araip.N7K0Q, Araip.62RBM, Araip.DE8MF, Araip.318WG, Araip.07QVC, Araip.P94LC, Araip.5MC2N, Araip.UR5EQ, Araip.21SG0, Araip.007QB, Araip.VJ1WU, Araip.AWM0X, Araip.438XR, Araip.P9L37, Araip.20XDZ, Araip.AA0NE, Araip.WCW62, Araip.WZG9Z, Araip.YW29A, Araip.P3BCU, Araip.P3X4Z,
Araip.JCD9L, Araip.XPK3R, Araip.QJ34P, Araip.9J3G5, Araip.K0ECG, Araip.13BMY, Araip.S8H7F, Araip.1TK9C, Araip.DK2ZH, Araip.SM2A7, Araip.CJ98I, Araip.4908S, Araip.QL5HT, Araip.TN6VE, Araip.ZIL5R, Araip.EF3MF, Araip.XNN4B, Araip.L0UD1, Araip.JZ1K9, Araip.SN095, Araip.1Q8PX, Araip.2V2JU, Araip.W0R6D, Araip.J64GZ, Araip.YGW6K,
Araip.L2A6C, Araip.LN2YF, Araip.KFE0V, Araip.XV55P, Araip.927V1, Araip.T0SF0, Araip.3V93V, Araip.14EMX, Araip.K7HA1, Araip.KTR75, Araip.PVK8S, Araip.ANU1V, Araip.GSQ58, Araip.GS6Q5, Araip.CL09E, Araip.K4K8V, Araip.6LF2L, Araip.18PWY, Araip.VU7DU, Araip.B2L2C, Araip.MVL6W, Araip.MU135, Araip.VCN0P, Araip.HC9B9, Araip.IU6UY,
Araip.BY21E, Araip.KBA16, Araip.TKQ3Z, Araip.K34KC, Araip.S3NDH, Araip.TU4HL, Araip.B73E0, Araip.H035B, Araip.21KHT, Araip.DY0VU, Araip.QQ6RN, Araip.700JM, Araip.VVJ9F, Araip.G9X29, Araip.GHK6Z, Araip.ILM7Y, Araip.UD1ML, Araip.1IW39, Araip.Q4X0U, Araip.YPK5N, Araip.JMT0Y, Araip.JIJ0Q, Araip.4M4EM, Araip.77XJD, Araip.EW3AB,
Araip.UB4NA, Araip.HTL3Q, Araip.PE0QG, Araip.G7U46, Araip.N34M8, Araip.W7X5A, Araip.P89J0, Araip.Q9T7T, Araip.SMP1A, Araip.MTW6U, Araip.S75SQ, Araip.XM43E, Araip.FFR9F, Araip.WAG44, Araip.U0QE9, Araip.9W17I, Araip.PM7B4, Araip.KHE52, Araip.9G7FJ, Araip.UJT36, Araip.R54U3, Araip.0178A, Araip.GGN5E, Araip.CRZ51, Araip.UK6L4,
Araip.U4B4P, Araip.QC6BH, Araip.S2PM4, Araip.RH0HE, Araip.Z05ZQ, Araip.W48PV, Araip.E9XAH, Araip.G5SR2, Araip.5012K, Araip.85XCQ, Araip.03WTF, Araip.E2TZ6, Araip.D1IT3, Araip.MB0R5, Araip.RQN0M, Araip.X4BWJ, Araip.D1B6K, Araip.T0P1U, Araip.YPX45, Araip.22RE4, Araip.HF7Z2, Araip.RB18C, Araip.WG7TH, Araip.LF0TY, Araip.M7RY3,
Araip.2R031, Araip.76I4T, Araip.HCG81, Araip.Z8XHF, Araip.KWY9B, Araip.YN5F9, Araip.C23HG, Araip.L1T1H, Araip.JG9W3, Araip.M43PI, Araip.E23GM, Araip.31H00, Araip.7C4DD, Araip.E5CV0, Araip.Z4ICH, Araip.IVP6L, Araip.DE4JR, Araip.23JXT, Araip.6CM4Y, Araip.I62ZT, Araip.9K299, Araip.M9G1F, Araip.C3VF2, Araip.95PC4, Araip.7JX0P,
Araip.Q4K8M, Araip.1U748, Araip.6S3DY, Araip.1SE0H, Araip.MI2SQ, Araip.NH848, Araip.L3XDM, Araip.68P4Q, Araip.DJ3AR, Araip.PC9NR, Araip.W7HLW, Araip.ZZ2S8, Araip.RBN7C, Araip.GFY66, Araip.FU10G, Araip.Y7NIY, Araip.V9ZNY, Araip.75R05, Araip.FNF5N, Araip.E2CSQ, Araip.MLW7G, Araip.02H3W, Araip.0501Y, Araip.156Q8, Araip.LW9GQ,
Araip.V4AAD, Araip.PY57V, Araip.KLE92, Araip.QW92Z, Araip.M2G3P, Araip.DTX6D, Araip.29G0V, Araip.VY1XN, Araip.Z47KN, Araip.V50V7, Araip.2JH3B, Araip.40IAZ, Araip.S43AV, Araip.R2ST5, Araip.ETF0W, Araip.Q75U4, Araip.KG5ET, Araip.2GE5T, Araip.47BVW, Araip.E7R80, Araip.ESP4F, Araip.T1644, Araip.I4EZJ, Araip.X6PEV, Araip.GXP3H,
Araip.Z0NYN, Araip.3R88A, Araip.P95A6, Araip.F53Y0, Araip.W43MJ, Araip.IID88, Araip.Y99NT, Araip.74PVC, Araip.T47GF, Araip.J123M, Araip.F0NNJ, Araip.HEJ11, Araip.7W420, Araip.9W0QH, Araip.ZJ5LN, Araip.YT0BK, Araip.LNG41, Araip.LZ3ZJ, Araip.D92AK, Araip.LC7HI, Araip.H5I9V, Araip.2M20Z, Araip.V01G3, Araip.EFJ61, Araip.P2E78,
Araip.61NRP, Araip.5HP4H, Araip.R34I7, Araip.K4U0Q, Araip.LZX9U, Araip.EF3JI, Araip.C3PGN, Araip.791QQ, Araip.HP15M, Araip.A16RM, Araip.Q8T53, Araip.BV3IB, Araip.KXH1R, Araip.I9R8D, Araip.E1YJ7, Araip.G0GUG, Araip.4R6AS, Araip.14358, Araip.RW9UY, Araip.520F8, Araip.BNZ9Z, Araip.YM7ML, Araip.R0KZE, Araip.RU4HV, Araip.XP707,
Araip.S4Q5Q, Araip.Q806M, Araip.9U5IN, Araip.EPG9T, Araip.Z32X2, Araip.RQ8XW, Araip.PG50R, Araip.J0JMG, Araip.Q5GF1, Araip.L4G8E, Araip.H3ANA, Araip.R7T2B, Araip.FT6S7, Araip.3P2K3, Araip.K8MF5, Araip.46VB5, Araip.G4N41, Araip.UX8V6, Araip.JUS5G, Araip.II1CF, Araip.41G2G, Araip.GU37A, Araip.Z3DP0, Araip.D6RPU, Araip.2IL47,
Araip.5S0ML, Araip.74VLD, Araip.0FE7Y, Araip.KM0ZG, Araip.YTI2L, Araip.IFJ1K, Araip.LUT95, Araip.ISM2C, Araip.NT2SJ, Araip.IGH4N, Araip.NDM7B, Araip.SUJ0Y, Araip.6K2AJ, Araip.UMP2F, Araip.64E4D, Araip.Q887A, Araip.C397D, Araip.S14AG, Araip.A1X3Q, Araip.6AS3G, Araip.J4GGV, Araip.7YJ6V, Araip.9Q80L, Araip.3YS8U, Araip.PE9PU,
Araip.NE2RI, Araip.8WD7X, Araip.MJJ8M, Araip.2IF8M, Araip.KR02V, Araip.F68SJ, Araip.JKW72, Araip.1R400, Araip.MPN3U, Araip.88WV2, Araip.857W8, Araip.9JG3Y, Araip.NEM0P, Araip.T8U1E, Araip.TB731, Araip.7E4DK, Araip.GCE6D, Araip.A9H3K, Araip.V9GNF, Araip.S5E2W, Araip.11G56, Araip.7IG36, Araip.QDR3M, Araip.4J570, Araip.B5GI2,
Araip.12IR2, Araip.1E908, Araip.B2X3C, Araip.03WH7, Araip.S4N03, Araip.M7KCZ, Araip.G9XMB, Araip.N5MCI, Araip.7L1DI, Araip.8Y85E, Araip.CHT08, Araip.0C3W7, Araip.76TXX, Araip.32J5S, Araip.B188M, Araip.MQW3B, Araip.Q76BZ, Araip.9M4C5, Araip.435DT, Araip.9A02E, Araip.HLH18, Araip.CSR2X, Araip.AU9H9, Araip.7S8I3, Araip.V5VAM,
Araip.DB6BJ, Araip.S1WVQ, Araip.C7CJL, Araip.LS3Z2, Araip.UW3VD, Araip.IGG5L, Araip.5L3CH, Araip.AGI4M, Araip.GKA2M, Araip.3R43V, Araip.8HX4H, Araip.HI36M, Araip.Q2WY6, Araip.K97LY, Araip.LI1DI, Araip.77UV5, Araip.PPD7W, Araip.8F18M, Araip.S2DRJ, Araip.NE66Z, Araip.KH29R, Araip.D1KMK, Araip.V8EYC, Araip.1Q1XN, Araip.79FKI,
Araip.9208M, Araip.E7V5R, Araip.M15ST, Araip.84ACM, Araip.UT1GL, Araip.L4FI7, Araip.A8SPT, Araip.YN2H3, Araip.R56T8, Araip.3BJ9Q, Araip.0X7ZE, Araip.962IF, Araip.IP2RD, Araip.Y64TL, Araip.N1S1J, Araip.X17SE, Araip.V8CIS, Araip.2JL1R, Araip.JP868, Araip.X5BXA, Araip.IZ69Y, Araip.1ZZ8Q, Araip.Z0YP1, Araip.FD8C4, Araip.IP2E4,
Araip.LC5US, Araip.YYX61, Araip.QP9W2, Araip.2L7Z5, Araip.960RF, Araip.SV39M, Araip.MF1JT, Araip.S6N05, Araip.I5XHJ, Araip.9NQ1F, Araip.RV92P, Araip.AAW1J, Araip.S985N, Araip.II40B, Araip.GI4GB, Araip.JAA8I, Araip.KL3B6, Araip.3Q3KJ, Araip.AV277, Araip.FG33P, Araip.RX21A, Araip.KDH9N, Araip.NP1ZI, Araip.BLV36, Araip.U14XR,
Araip.B9BXH, Araip.EGG9T, Araip.U3PSH, Araip.Q5L8G, Araip.54J25, Araip.9BY7Y, Araip.R5FYB, Araip.RF30U, Araip.KW9IW, Araip.PH8VK, Araip.3J7YT, Araip.22BPB, Araip.14NBL, Araip.868JD, Araip.83BUE, Araip.3NC39, Araip.A2PE6, Araip.RP235, Araip.RS4E7, Araip.W4QF8, Araip.X69LT, Araip.34GC5, Araip.NI3BX, Araip.I7QC8, Araip.S7472,
Araip.V21F8, Araip.NVY07, Araip.NWE5V, Araip.GND3E, Araip.X2J58, Araip.67QKV, Araip.R9GV6, Araip.B8DGY, Araip.0QJ9H, Araip.5IS5A, Araip.L5V11, Araip.ZJ6WL, Araip.X3830, Araip.B6USA, Araip.13K29, Araip.LHP98, Araip.77QS1, Araip.K9BLH, Araip.Z8XGI, Araip.DP5PZ, Araip.X5TTH, Araip.KUG1C, Araip.WK0DM, Araip.53C4X, Araip.Z6BHD,
Araip.J51D9, Araip.U4207, Araip.Z60CR, Araip.4BS31, Araip.WHL9Y, Araip.G4BMM, Araip.HDJ4D, Araip.X8HEI, Araip.U5SDE, Araip.4E7WJ, Araip.607JH, Araip.TB8D8, Araip.LJH0Z, Araip.HG5A7, Araip.H81H9, Araip.T541N, Araip.2QM99, Araip.Z0LKW, Araip.NA6B3, Araip.A6QXE, Araip.XEB47, Araip.MR8T6, Araip.L2IUK, Araip.15EF2, Araip.0P7C7,
Araip.M4UMJ, Araip.LN5T7, Araip.L38X1, Araip.J0010, Araip.0CI34, Araip.C3T19, Araip.9JN5W, Araip.1N6AD, Araip.6S73T, Araip.BG7WZ, Araip.Y07A4, Araip.TGT3S, Araip.FFK4T, Araip.L6NCC, Araip.ZKH0K, Araip.CXD1I, Araip.H1W3S, Araip.A515G, Araip.VZ64L, Araip.78NBR, Araip.J2TT7, Araip.N8EGT, Araip.FPJ1M, Araip.1BW4F, Araip.ND6Q8,
Araip.XN7XL, Araip.60WFR, Araip.ZEF2F, Araip.HZM02, Araip.I0RG1, Araip.R70ID, Araip.WQG5H, Araip.KL5K9, Araip.VM63W, Araip.CKW1T, Araip.AS3YV, Araip.LQ35J, Araip.Z3DDK, Araip.V2Q0E, Araip.L1PEE, Araip.1K4XV, Araip.G2G14, Araip.DJ6EE, Araip.IKQ5X, Araip.CW9M8, Araip.BP6MA, Araip.A66K6, Araip.J3Y4W, Araip.EQB9T, Araip.UQ44M,
Araip.0Y7SZ, Araip.290GK, Araip.F0NH9, Araip.B4TBS, Araip.YJF57, Araip.PF3JC, Araip.X2AQN, Araip.8ER40, Araip.9M3H2, Araip.N863A, Araip.5YV6C, Araip.N8W87, Araip.S2IXN, Araip.S90CY, Araip.IG1XA, Araip.75P5Y, Araip.V3PYV, Araip.R8R5W, Araip.Y6RQP, Araip.LY4YJ, Araip.36J4Y, Araip.R8J7P, Araip.9L4U4, Araip.99MVS, Araip.2P3EL,
Araip.89WE8, Araip.0RS31, Araip.7AB98, Araip.BVD0S, Araip.4YN76, Araip.08Q1S, Araip.3UV4G, Araip.XT9R4, Araip.9977U, Araip.NMT69, Araip.A527M, Araip.EHI93, Araip.K754F, Araip.32AS0, Araip.XP93J, Araip.ES7KC, Araip.A53CI, Araip.34E5E, Araip.I6EMY, Araip.GHD8H, Araip.V5Y6Q, Araip.IEF2F, Araip.EB7GH, Araip.JY0EG, Araip.27PKI,
Araip.NA9BC, Araip.BL33W, Araip.MD47V, Araip.HT0UB, Araip.UJ6B2, Araip.79PKL, Araip.UU0JS, Araip.TY0R4, Araip.ZWZ8M, Araip.256VQ, Araip.8D6ZA, Araip.YPF2X, Araip.YFA8E, Araip.C6CID, Araip.HI4QY, Araip.D5EUA, Araip.B5K62, Araip.B817E, Araip.7KS0U, Araip.0Y0MB, Araip.1AP9K, Araip.85Q06, Araip.GB1UZ, Araip.RFA35, Araip.8Z53B,
Araip.287LA, Araip.U6ER1, Araip.QKL9R, Araip.RE1MJ, Araip.Q2R8P, Araip.Z8WL1, Araip.ZM8I6, Araip.JTV7J, Araip.U3PCH, Araip.XWG3S, Araip.LC31W, Araip.HTH7X, Araip.I7WGG, Araip.GHX2S, Araip.M7DV0, Araip.INZ27, Araip.CA1E1, Araip.IHS0X, Araip.4JH32, Araip.BQJ1F, Araip.AF2L5, Araip.PNR1L, Araip.SB8SB, Araip.1Y0FU, Araip.V5EVZ,
Araip.AL63T, Araip.ZP0K9, Araip.ARS4V, Araip.81Q5V, Araip.FVL5K, Araip.H39JI, Araip.G2GUM, Araip.QX6T8, Araip.EKZ7I, Araip.T7DB7, Araip.L5G41, Araip.VS29P, Araip.3LL8X, Araip.JNW7G, Araip.M2PIY, Araip.89KHI, Araip.9AS7M, Araip.BVG6R, Araip.NNJ4A, Araip.9J8TJ, Araip.ND5LY, Araip.YZI83, Araip.NY7WK, Araip.N8I4R, Araip.0T8DC,
Araip.VAZ0T, Araip.G2FC5, Araip.BV8FB, Araip.6IR1T, Araip.20W9R, Araip.B9QVL, Araip.M6017, Araip.2NY0M, Araip.D5S7B, Araip.U2S9Q, Araip.RZ21P, Araip.EF01V, Araip.VVI3Z, Araip.SY1ZQ, Araip.D2LW3, Araip.W32UK, Araip.601K9, Araip.WJC4C, Araip.X10KJ, Araip.CF54H, Araip.F3YQ6, Araip.26UZY, Araip.VL132, Araip.H5UA4, Araip.57WAC,
Araip.95ZZJ, Araip.12HCH, Araip.YY5JE, Araip.A7MMQ, Araip.5H547, Araip.E5STG, Araip.U70G7, Araip.HL8T1, Araip.65ILZ, Araip.47LG0, Araip.YFN5K, Araip.MC2T9, Araip.DNR0H, Araip.89XL7, Araip.FW7GM, Araip.35A20, Araip.QY4EE, Araip.RB49F, Araip.1K1BT, Araip.SZ4VC, Araip.ZJ3VZ, Araip.NA2UP, Araip.KD7KV, Araip.A1DLA, Araip.NH4AA,
Araip.BT1IV, Araip.JJ8XP, Araip.160V1, Araip.RI9MK, Araip.R8Q9J, Araip.D9BED
